EMBL GEMs Arcobacter anaerophilus IR 1: Folate Metabolism
Organism: Arcobacter anaerophilus IR 1
8 reactions and 4 genes.
The model file names no subsystems; reactions are grouped by the subsystem or pathway that their identifiers have in BiGG, VMH, KEGG or MetaCyc, so a group may be only a fragment of its pathway.

- Glycolaldehyde + H2O + NAD+ → Glycolate + 2 H+ + NADH in the cytosol. Glycolaldehyde dehydrogenase (EC 1.2.1.21), no gene assigned.
- ATP + 2 Amino 4 hydroxy 6 hydroxymethyl 7 8 dihydropteridine → AMP + H+ + 2 Amino 4 hydroxy 6 hydroxymethyl 7 8 dihydropteridine diphosphate in the cytosol. 2-amino-4-hydroxy-6-hydroxymethyldihydropteridine diphosphokinase, encoded by WP_044416032.1.
- 4-Aminobenzoate + 2 Amino 4 hydroxy 6 hydroxymethyl 7 8 dihydropteridine diphosphate → Dihydropteroate + Diphosphate in the cytosol. Dihydropteroate synthase (EC 2.5.1.15), encoded by WP_044414820.1.
- 5,10-Methylenetetrahydrofolate + NADP+ ⇌ 5,10-Methenyltetrahydrofolate + NADPH in the cytosol. Methylenetetrahydrofolate dehydrogenase (NADP) (EC 1.5.1.5), encoded by WP_044415736.1.
- H2O + 5,10-Methenyltetrahydrofolate ⇌ 10-Formyltetrahydrofolate + H+ in the cytosol. Methenyltetrahydrofolate cyclohydrolase (EC 3.5.4.9), encoded by WP_044415736.1.
- 10-Formyltetrahydrofolate + H2O → Formate + H+ + 5,6,7,8-Tetrahydrofolate in the cytosol. Formyltetrahydrofolate deformylase (EC 3.5.1.10), encoded by WP_044418629.1.
- H2O + 5,10-Methenyltetrahydrofolate → 5-Formyltetrahydrofolate + H+ in the cytosol. Tetrahydrofolate aminomethyltransferase (EC 2.1.2.10), no gene assigned.
- 5-Formyltetrahydrofolate + L-Glutamate + H+ → 5,6,7,8-Tetrahydrofolate + N-Formyl-L-glutamate in the cytosol. 5-Formyltetrahydrofolate (EC 2.1.2.5), no gene assigned.